A KEGG organism pathway
Organism: Tetragenococcus halophilus NBRC 12172 (Prokaryotes > Bacteria > Bacilli > Tetragenococcus)
Projected from a reference pathway through KEGG orthologs, so not all of it need apply to this organism.

## Reactions
* Chloroacetaldehyde => Chloroacetic acid. Chloroacetaldehyde + NAD+ + H2O <=> Chloroacetic acid + NADH + H+ (R05286, EC 1.2.1.3). Catalysed by aldehyde dehydrogenase (NAD+): TEH_14240.
* trans-3-Chloro-2-propene-1-ol => trans-3-Chloroallyl aldehyde. trans-3-Chloro-2-propene-1-ol + NAD+ <=> trans-3-Chloroallyl aldehyde + NADH + H+ (R05233, EC 1.1.1.1). Catalysed by alcohol dehydrogenase: TEH_10190; acetaldehyde dehydrogenase / alcohol dehydrogenase: adhE (TEH_21000).
* trans-3-Chloroallyl aldehyde => trans-3-Chloroacrylic acid. trans-3-Chloroallyl aldehyde + H2O <=> trans-3-Chloroacrylic acid + 2 H+ (R05237, EC 1.2.1.3). Catalysed by aldehyde dehydrogenase (NAD+): TEH_14240.
* cis-3-Chloro-2-propene-1-ol => cis-3-Chloroallyl aldehyde. cis-3-Chloro-2-propene-1-ol + NAD+ <=> cis-3-Chloroallyl aldehyde + NADH + H+ (R05234, EC 1.1.1.1). Catalysed by alcohol dehydrogenase: TEH_10190; acetaldehyde dehydrogenase / alcohol dehydrogenase: adhE.
* cis-3-Chloroallyl aldehyde => cis-3-Chloroacrylic acid. cis-3-Chloroallyl aldehyde + H2O <=> cis-3-Chloroacrylic acid + 2 H+ (R05238, EC 1.2.1.3). Catalysed by aldehyde dehydrogenase (NAD+): TEH_14240.

The pathway described above: Chloroalkane and chloroalkene degradation - Tetragenococcus halophilus NBRC 12172
KEGG pathway thl00625
Class: Metabolism > Xenobiotics biodegradation and metabolism
